Organism: Oryza sativa Indica Group

Inferred computationally, by protein orthology, from the curated rice pathway; names of forms and residue numbers follow that pathway's proteins.

Steps, following the curated links (steps without a link are placed after those that make their inputs):

Step 1. phosphomethylpyrimidine kinase
Inputs: hydroxymethylpyrimidine phosphate + ATP
Outputs: 4-amino-5-hydroxymethyl-2-methylpyrimidine-pyrophosphate + ADP
Takes place in: cytosol
Catalyst: BGIOSGA037120, phosphomethylpyrimidine kinase activity (EC 2.7.4.7)
Where:
  hydroxymethylpyrimidine phosphate = 4-amino-2-methyl-5-phosphooxymethylpyrimidine
  4-amino-5-hydroxymethyl-2-methylpyrimidine-pyrophosphate = 4-amino-2-methyl-5-diphosphooxymethylpyrimidine
Followed by: step 2

Step 2. thiamine-phosphate diphosphorylase
Inputs: 4-methyl-5-(beta-hydroxyethyl)thiazole phosphate + 4-amino-5-hydroxymethyl-2-methylpyrimidine-pyrophosphate
Outputs: TMP + PPi
Takes place in: cytosol
Catalyst: BGIOSGA037120, thiamine-phosphate diphosphorylase activity (EC 2.5.1.3)
Where:
  4-methyl-5-(beta-hydroxyethyl)thiazole phosphate = 4-methyl-5-(2-phosphonooxyethyl)thiazole
  TMP = thiamine(1+) monophosphate

Step 3. 1-deoxy-D-xylulose-5-phosphate synthase
Inputs: D-glyceraldehyde-3-phosphate + PYR
Outputs: 1-deoxy-D-xylulose 5-phosphate + CO2
Takes place in: cytosol
Catalyst: 1-deoxy-D-xylulose-5-phosphate synthase, 1-deoxy-D-xylulose-5-phosphate synthase activity (EC 2.2.1.7)
Where:
  D-glyceraldehyde-3-phosphate = glyceraldehyde 3-phosphate
  PYR = pyruvate
  1-deoxy-D-xylulose-5-phosphate synthase = any of BGIOSGA018065, BGIOSGA025304, BGIOSGA021950
Leads on, in another pathway, to: 2-C-methyl-D-erythritol-4-phosphate+NADP+->1-deoxy-D-xylulose 5-phosphate+NADPH

Participating genes (4): BGIOSGA018065, BGIOSGA021950, BGIOSGA025304, BGIOSGA037120

These steps make up the pathway: Thiamine biosynthesis
Plant Reactome R-OSI-1119629; GO: thiamine biosynthetic process (GO:0009228)

Parent pathway: Cofactor biosyntheses